Pathway: ABC transporters - Thermococcus gammatolerans
KEGG pathway tga02010
Organism: Thermococcus gammatolerans (Prokaryotes > Archaea > Methanobacteriota > Thermococcus)
Derived from the reference map by orthology, which does not show that the pathway is active here.
Class: Environmental Information Processing > Membrane transport

The ATP-binding cassette (ABC) transporters form one of the largest known protein families, and are widespread in bacteria, archaea, and eukaryotes. They couple ATP hydrolysis to active transport of a wide variety of substrates such as ions, sugars, lipids, sterols, peptides, proteins, and drugs. The structure of a prokaryotic ABC transporter usually consists of three components; typically two integral membrane proteins each having six transmembrane segments, two peripheral proteins that bind and hydrolyze ATP, and a periplasmic (or lipoprotein) substrate-binding protein. Many of the genes for the three components form operons as in fact observed in many bacterial and archaeal genomes. On the other hand, in a typical eukaryotic ABC transporter, the membrane spanning protein and the ATP-binding protein are fused, forming a multi-domain protein with the membrane-spanning domain (MSD) and the nucleotide-binding domain (NBD).

Interactions and regulation (reference wiring, genes placed by orthology):
- Key: -> activation, -| inhibition, => induced expression, =| repressed expression, --- binding, -+- dissociation, ..> indirect effect, -/- lost interaction, ... state change.
- Orthophosphate is linked to the complex of pstB + pstA + pstC + pstS (relation type not given)
- Molybdate/Tungstate is linked to the complex of TGAM_1437 [wtpC] + TGAM_1436 [wtpB] + TGAM_1435 [wtpA] (relation type not given)
- Thiamine is linked to the complex of TGAM_1705 [thiQ] + TGAM_1704 [thiP] (relation type not given)
- Fe3+ is linked to the complex of fbpC + fbpB/modB (relation type not given)
- Ciprofloxacin/Norfloxacin/Moxifloxacin is linked to the complex of TGAM_0833 [fluoroquinolone transport system ATP-binding protein] + TGAM_0832 [fluoroquinolone transport system permease protein] + TGAM_0831 [fluoroquinolone transport system permease protein] (relation type not given)
- Maltose/Maltodextrin is linked to malK-1/malK-2 (relation type not given)
- Galactose oligosaccharide/Cyclomaltodextrin/Maltodextrin is linked to the complex of malK-1/malK-2 + malG + malF + malE (relation type not given)
- Melibiose/Raffinose/Isomaltotriose is linked to malK-1/malK-2 (relation type not given)
- Mannitol/D-Sorbitol is linked to malK-1/malK-2 (relation type not given)
- Sucrose/Maltose/alpha,alpha-Trehalose is linked to malK-1/malK-2 (relation type not given)
- Cellobiose is linked to malK-1/malK-2 (relation type not given)
- alpha-1,5-L-Arabinobiose/alpha-1,5-L-Arabinotriose/alpha-1,5-L-Arabinotetraose is linked to malK-1/malK-2 (relation type not given)
- Chitobiose is linked to malK-1/malK-2 (relation type not given)
- D-Glucose/D-Mannose is linked to malK-1/malK-2 (relation type not given)
- Adenosine/Inosine/Uridine is linked to the complex of TGAM_1640 [bmpA] + TGAM_1643 [nupC] + TGAM_1641 [nupA] + TGAM_1642 [nupB] (relation type not given)
- Biotin is linked to bioY (relation type not given)
- Biotin is linked to the complex of bioY + cbiO (relation type not given)
- Inositol 1-phosphate is linked to the complex of TGAM_1850 [inoF] + TGAM_1849 [inoE] (relation type not given)

Genes:
- fbpC (TGAM_1014): iron(III) transport system ATP-binding protein [K02010; EC 7.2.2.7]
- fbpC (TGAM_1086): iron(III) transport system ATP-binding protein [K02010; EC 7.2.2.7]
- fbpB (TGAM_1015): iron(III) transport system permease protein [K02011]
- modB (TGAM_1087): iron(III) transport system permease protein [K02011]
- pstB (TGAM_0208): phosphate transport system ATP-binding protein [K02036; EC 7.3.2.1]
- pstC (TGAM_0206): phosphate transport system permease protein [K02037]
- pstA (TGAM_0207): phosphate transport system permease protein [K02038]
- pstS (TGAM_0204): phosphate transport system substrate-binding protein [K02040]
- TGAM_1705: thiamine transport system ATP-binding protein [K02062; EC 7.6.2.15]
- TGAM_1704: thiamine transport system permease protein [K02063]
- bioY (TGAM_1804): biotin transport system substrate-specific component [K03523]
- TGAM_1640: basic membrane protein A and related proteins [K07335]
- malK-1 (TGAM_0604): multiple sugar transport system ATP-binding protein [K10112; EC 7.5.2.-]
- malK-2 (TGAM_1559): multiple sugar transport system ATP-binding protein [K10112; EC 7.5.2.-]
- TGAM_1435: molybdate/tungstate transport system substrate-binding protein [K15495]
- TGAM_1436: molybdate/tungstate transport system permease protein [K15496]
- TGAM_1437: molybdate/tungstate transport system ATP-binding protein [K15497; EC 7.3.2.5, 7.3.2.6]
- malE (TGAM_0600): arabinogalactan oligomer / maltooligosaccharide transport system substrate-binding protein [K15770]
- malF (TGAM_0601): arabinogalactan oligomer / maltooligosaccharide transport system permease protein [K15771]
- malG (TGAM_0602): arabinogalactan oligomer / maltooligosaccharide transport system permease protein [K15772]
- cbiO (TGAM_1802): energy-coupling factor transport system ATP-binding protein [K16787; EC 7.-.-.-]
- TGAM_0831: fluoroquinolone transport system permease protein [K16905]
- TGAM_0832: fluoroquinolone transport system permease protein [K16906]
- TGAM_0833: fluoroquinolone transport system ATP-binding protein [K16907; EC 7.6.2.-]
- TGAM_1849: inositol-phosphate transport system substrate-binding protein [K17237]
- TGAM_1850: inositol-phosphate transport system permease protein [K17238]
- TGAM_1642: general nucleoside transport system permease protein [K23535]
- TGAM_1643: general nucleoside transport system permease protein [K23536]
- TGAM_1641: general nucleoside transport system ATP-binding protein [K23537]
